Organism: Candidatus Endomicrobiellum trichonymphae. Proteins placed by automatic annotation (unreviewed entries).

Sub-pathway: UDP-N-acetyl-alpha-D-glucosamine from N-acetyl-alpha-D-glucosamine 1-phosphate
Step 1 of 1: UDP-N-acetylglucosamine diphosphorylase (EC 2.7.7.23); glucosamine-1-phosphate N-acetyltransferase (EC 2.3.1.157). Genes: glmU (TGRD_701, B1GYV1), glmU (ATZ36_11105, A0A1E5IFF0), glmU (ATZ36_02215, A0A1E5IG19), glmU (ATZ36_14905, A0A1E5ILQ2)
  N-acetyl-alpha-D-glucosamine 1-phosphate + UTP + H(+) = UDP-N-acetyl-alpha-D-glucosamine + diphosphate [RHEA:13509]
  alpha-D-glucosamine 1-phosphate + acetyl-CoA = N-acetyl-alpha-D-glucosamine 1-phosphate + CoA + H(+) [RHEA:13725]

Pathway: UDP-N-acetyl-alpha-D-glucosamine biosynthesis (nucleotide-sugar biosynthesis) in Candidatus Endomicrobiellum trichonymphae.
